Organism: Kiloniella spongiae. Proteins placed by automatic annotation (unreviewed entries).

Sub-pathway: GMP from guanine
Step 1 of 1: hypoxanthine phosphoribosyltransferase (EC 2.4.2.8); xanthine phosphoribosyltransferase (EC 2.4.2.22). Genes: gpt (WH96_02535, A0A0H2N0I6)
  IMP + diphosphate = hypoxanthine + 5-phospho-alpha-D-ribose 1-diphosphate [RHEA:17973]
  GMP + diphosphate = guanine + 5-phospho-alpha-D-ribose 1-diphosphate [RHEA:25424]
  XMP + diphosphate = xanthine + 5-phospho-alpha-D-ribose 1-diphosphate [RHEA:10800]

Pathway: GMP biosynthesis via salvage pathway (purine metabolism) in Kiloniella spongiae.
